A KEGG organism pathway
Organism: Legionella pneumophila Corby (Prokaryotes > Bacteria > other Gammaproteobacteria > Legionella)
The steps and any description are KEGG's general ones. This genome's genes are matched to them by orthology.

[Reaction sequence 1]
Step 1: UDP => dUDP. dUDP + Thioredoxin disulfide + H2O <=> Thioredoxin + UDP (R02018, EC 1.17.4.1). Catalysed by ribonucleoside-diphosphate reductase alpha chain: nrdA (LPC_1215); ribonucleoside-diphosphate reductase beta chain: nrdB (LPC_1216).
Step 2: dUDP <=> dUTP. ATP + dUDP <=> ADP + dUTP (R02331, EC 2.7.4.6). Catalysed by nucleoside-diphosphate kinase: ndk (LPC_0969).
Step 3: dUTP => dUMP. dUTP + H2O <=> dUMP + Diphosphate (R02100, EC 3.6.1.23). Catalysed by dUTP diphosphatase: dut (LPC_1991).
Step 4: dUMP => dTMP. dUMP + 5,10-Methylenetetrahydrofolate <=> Dihydrofolate + dTMP (R02101, EC 2.1.1.45). Catalysed by thymidylate synthase: thyA (LPC_3154).
Step 5: dTMP => dTDP. ATP + dTMP <=> ADP + dTDP (R02094, EC 2.7.4.9). Catalysed by dTMP kinase: tmk (LPC_0815).
Step 6: dTDP <=> dTTP. ATP + dTDP <=> ADP + dTTP (R02093, EC 2.7.4.6). Catalysed by nucleoside-diphosphate kinase: ndk.

[Reaction sequence 2]
Step 1: UMP <=> UDP. ATP + UMP <=> ADP + UDP (R00158, EC 2.7.4.22). Catalysed by uridylate kinase: pyrH (LPC_1141).
Step 2: UDP <=> UTP. ATP + UDP <=> ADP + UTP (R00156, EC 2.7.4.6). Catalysed by nucleoside-diphosphate kinase: ndk.
Step 3: UTP => CTP. ATP + UTP + Ammonia <=> ADP + Orthophosphate + CTP (R00571, EC 6.3.4.2). Catalysed by CTP synthase: pyrG (LPC_0648). Alternatively: ATP + UTP + L-Glutamine + H2O <=> ADP + Orthophosphate + CTP + L-Glutamate (R00573, EC 6.3.4.2). Catalysed by CTP synthase: pyrG.
Step 4: CTP <=> CDP. ATP + CDP <=> ADP + CTP (R00570, EC 2.7.4.6). Catalysed by nucleoside-diphosphate kinase: ndk.

[Reaction sequence 3]
Step 1: ADP => dADP. dADP + Thioredoxin disulfide + H2O <=> Thioredoxin + ADP (R02017, EC 1.17.4.1). Catalysed by ribonucleoside-diphosphate reductase alpha chain: nrdA; ribonucleoside-diphosphate reductase beta chain: nrdB.
Step 2: dADP => dATP. ATP + dADP <=> ADP + dATP (R01137, EC 2.7.4.6). Catalysed by nucleoside-diphosphate kinase: ndk.
Step 3: New starting compound: GDP => dGDP. dGDP + Thioredoxin disulfide + H2O <=> GDP + Thioredoxin (R02019, EC 1.17.4.1). Catalysed by ribonucleoside-diphosphate reductase alpha chain: nrdA; ribonucleoside-diphosphate reductase beta chain: nrdB.
Step 4: dGDP => dGTP. ATP + dGDP <=> ADP + dGTP (R01857, EC 2.7.4.6). Catalysed by nucleoside-diphosphate kinase: ndk.
Step 5: New starting compound: CDP => dCDP. dCDP + Thioredoxin disulfide + H2O <=> Thioredoxin + CDP (R02024, EC 1.17.4.1). Catalysed by ribonucleoside-diphosphate reductase alpha chain: nrdA; ribonucleoside-diphosphate reductase beta chain: nrdB.
Step 6: dCDP <=> dCTP. ATP + dCDP <=> ADP + dCTP (R02326, EC 2.7.4.6). Catalysed by nucleoside-diphosphate kinase: ndk.
Step 7: New starting compound: UDP => dUDP. Reaction R02018 (nrdA, nrdB), as in step 1 of reaction sequence 1.
Step 8: dUDP <=> dUTP. Reaction R02331 (ndk), as in step 2 of reaction sequence 1.

[Reaction sequence 4]
Step 1: L-Glutamine => Carbamoyl phosphate. 2 ATP + L-Glutamine + HCO3- + H2O <=> 2 ADP + Orthophosphate + L-Glutamate + Carbamoyl phosphate (R00575, EC 6.3.5.5). Catalysed by carbamoyl-phosphate synthase large subunit: carB (LPC_0516); carbamoyl-phosphate synthase small subunit: carA (LPC_1507).
Step 2: Carbamoyl phosphate => N-Carbamoyl-L-aspartate. Carbamoyl phosphate + L-Aspartate <=> Orthophosphate + N-Carbamoyl-L-aspartate (R01397, EC 2.1.3.2). Catalysed by aspartate carbamoyltransferase catalytic subunit: pyrB (LPC_2715).
Step 3: N-Carbamoyl-L-aspartate <=> (S)-Dihydroorotate. (S)-Dihydroorotate + H2O <=> N-Carbamoyl-L-aspartate (R01993, EC 3.5.2.3). Catalysed by dihydroorotase: pyrC (LPC_3278).
Step 4: (S)-Dihydroorotate <=> Orotate. (S)-Dihydroorotate + Quinone <=> Orotate + Hydroquinone (R01868, EC 1.3.5.2). Catalysed by dihydroorotate dehydrogenase: pyrD (LPC_1265).
Step 5: Orotate + 5-Phospho-alpha-D-ribose 1-diphosphate <=> Orotidine 5'-phosphate. Orotidine 5'-phosphate + Diphosphate <=> Orotate + 5-Phospho-alpha-D-ribose 1-diphosphate (R01870, EC 2.4.2.10). Catalysed by orotate phosphoribosyltransferase: pyrE (LPC_0672).
Step 6: Orotidine 5'-phosphate => UMP. Orotidine 5'-phosphate <=> UMP + CO2 (R00965, EC 4.1.1.23). Catalysed by orotidine-5'-phosphate decarboxylase: pyrF (LPC_0841).

[Further reactions]
* 3-Oxopropanoate => 3-Hydroxypropanoate. 3-Hydroxypropanoate + NADP+ <=> 3-Oxopropanoate + NADPH + H+ (R09289, EC 1.1.1.-). Catalysed by 3-hydroxy acid dehydrogenase / malonic semialdehyde reductase: LPC_0364.
* Uracil => UMP. UMP + Diphosphate <=> Uracil + 5-Phospho-alpha-D-ribose 1-diphosphate (R00966, EC 2.4.2.9). Catalysed by uracil phosphoribosyltransferase: upp (LPC_1712).
* UMP => Uridine. UMP + H2O <=> Uridine + Orthophosphate (R00963, EC 3.1.3.5). Catalysed by 5'-nucleotidase: LPC_0460; 5'/3'-nucleotidase: surE (LPC_0707).
* Uridine => UMP. ATP + Uridine <=> ADP + UMP (R00964, EC 2.7.1.48). Catalysed by uridine kinase: udk (LPC_0630), udk (LPC_1298).
* Uracil <=> Pseudouridine 5'-phosphate. Uracil + D-Ribose 5-phosphate <=> Pseudouridine 5'-phosphate + H2O (R01055, EC 4.2.1.70). Catalysed by pseudouridylate synthase: LPC_1382.
* Uridine => UMP. UTP + Uridine <=> UDP + UMP (R00967). Catalysed by uridine kinase: udk.
* Uridine => UMP. GTP + Uridine <=> GDP + UMP (R00968, EC 2.7.1.48). Catalysed by uridine kinase: udk.
* Uridine => UMP. ITP + Uridine <=> IDP + UMP (R00970). Catalysed by uridine kinase: udk.
* Uridine <=> Uracil. Uridine + Orthophosphate <=> Uracil + alpha-D-Ribose 1-phosphate (R01876, EC 2.4.2.3). Catalysed by uridine phosphorylase: LPC_0832.
* Uridine => UMP. dGTP + Uridine <=> dGDP + UMP (R01880). Catalysed by uridine kinase: udk.
* Uridine => UMP. dTTP + Uridine <=> dTDP + UMP (R02097). Catalysed by uridine kinase: udk.
* Uridine => UMP. dCTP + Uridine <=> dCDP + UMP (R02327). Catalysed by uridine kinase: udk.
* Uridine => UMP. dUTP + Uridine <=> dUDP + UMP (R02332). Catalysed by uridine kinase: udk.
* dUMP => dUDP. ATP + dUMP <=> ADP + dUDP (R02098, EC 2.7.4.9). Catalysed by dTMP kinase: tmk.
* dUMP => Deoxyuridine. dUMP + H2O <=> Deoxyuridine + Orthophosphate (R02102, EC 3.1.3.5). Catalysed by 5'-nucleotidase: LPC_0460; 5'/3'-nucleotidase: surE.
* Deoxyuridine => dUMP. ATP + Deoxyuridine <=> ADP + dUMP (R02099, EC 2.7.1.21). Catalysed by thymidine kinase: tdk (LPC_2658).
* Deoxyuridine <=> Uracil. Deoxyuridine + Orthophosphate <=> Uracil + 2-Deoxy-D-ribose 1-phosphate (R02484, EC 2.4.2.3, 2.4.2.4). Catalysed by uridine phosphorylase: LPC_0832; thymidine phosphorylase: deoA (LPC_2257).
* dTMP => Thymidine. dTMP + H2O <=> Thymidine + Orthophosphate (R01569, EC 3.1.3.5). Catalysed by 5'-nucleotidase: LPC_0460; 5'/3'-nucleotidase: surE.
* Thymidine => dTMP. ATP + Thymidine <=> ADP + dTMP (R01567, EC 2.7.1.21). Catalysed by thymidine kinase: tdk.
* Thymidine <=> Thymine + 2-Deoxy-D-ribose 1-phosphate. Thymidine + Orthophosphate <=> Thymine + 2-Deoxy-D-ribose 1-phosphate (R01570, EC 2.4.2.4). Catalysed by thymidine phosphorylase: deoA.
* dTTP => dTMP. dTTP + H2O <=> dTMP + Diphosphate (R11323, EC 3.6.1.-). Catalysed by nucleoside triphosphate pyrophosphatase: LPC_1522.
* UTP => UMP. UTP + H2O <=> UMP + Diphosphate (R00662, EC 3.6.1.-). Catalysed by nucleoside triphosphate pyrophosphatase: LPC_1522.
* CTP => CMP. CTP + H2O <=> CMP + Diphosphate (R00515, EC 3.6.1.-). Catalysed by nucleoside triphosphate pyrophosphatase: LPC_1522.
* Cytidine => CMP. ATP + Cytidine <=> ADP + CMP (R00513, EC 2.7.1.48). Catalysed by uridine kinase: udk.
* CMP => Cytidine. CMP + H2O <=> Cytidine + Orthophosphate (R00511, EC 3.1.3.5). Catalysed by 5'-nucleotidase: LPC_0460; 5'/3'-nucleotidase: surE.
* Cytidine => CMP. UTP + Cytidine <=> UDP + CMP (R00516). Catalysed by uridine kinase: udk.
* CMP <=> CDP. ATP + CMP <=> ADP + CDP (R00512, EC 2.7.4.25). Catalysed by CMP/dCMP kinase: cmk (LPC_0836).
* dCMP => Deoxycytidine. dCMP + H2O <=> Deoxycytidine + Orthophosphate (R01664, EC 3.1.3.5). Catalysed by 5'-nucleotidase: LPC_0460; 5'/3'-nucleotidase: surE.
* dCMP <=> dCDP. ATP + dCMP <=> ADP + dCDP (R01665, EC 2.7.4.25). Catalysed by CMP/dCMP kinase: cmk.
* 2'-Deoxy-5-hydroxymethylcytidine-5'-diphosphate => 2'-Deoxy-5-hydroxymethylcytidine-5'-triphosphate. 2'-Deoxy-5-hydroxymethylcytidine-5'-diphosphate + ATP <=> 2'-Deoxy-5-hydroxymethylcytidine-5'-triphosphate + ADP (R00139, EC 2.7.4.6). Catalysed by nucleoside-diphosphate kinase: ndk.
* Deoxycytidine => Deoxyuridine. Deoxycytidine + H2O <=> Deoxyuridine + Ammonia (R02485, EC 3.5.4.5). Catalysed by cytidine deaminase: cdd (LPC_0851).
* dCTP => dUTP. dCTP + H2O <=> dUTP + Ammonia (R02325, EC 3.5.4.13). Catalysed by dCTP deaminase: dcd (LPC_3271).
* Cytidine => CMP. GTP + Cytidine <=> GDP + CMP (R00517, EC 2.7.1.48). Catalysed by uridine kinase: udk.
* Cytidine => CMP. dATP + Cytidine <=> dADP + CMP (R01548). Catalysed by uridine kinase: udk.
* Cytidine => Uridine. Cytidine + H2O <=> Uridine + Ammonia (R01878, EC 3.5.4.5). Catalysed by cytidine deaminase: cdd.
* Cytidine => CMP. dGTP + Cytidine <=> dGDP + CMP (R02091). Catalysed by uridine kinase: udk.
* Cytidine => CMP. dCTP + Cytidine <=> dCDP + CMP (R02371). Catalysed by uridine kinase: udk.
* Cytidine => CMP. dUTP + Cytidine <=> dUDP + CMP (R02372). Catalysed by uridine kinase: udk.
* 3'-UMP => Uridine. 3'-UMP + H2O <=> Uridine + Orthophosphate (R01877, EC 3.1.3.6). Catalysed by 5'/3'-nucleotidase: surE.
* 3'-CMP => Cytidine. 3'-CMP + H2O <=> Cytidine + Orthophosphate (R02370, EC 3.1.3.6). Catalysed by 5'/3'-nucleotidase: surE.

[Compounds on the reference map, across all species]
UDP; DNA; RNA; CMP; CTP; L-Glutamine; UTP; Urea; beta-Alanine; UMP; Uracil; CDP; 5-Phospho-alpha-D-ribose 1-diphosphate; Carbamoyl phosphate; Thymine; Thymidine; 3-Oxopropanoate; dCMP; Orotate; Uridine; (S)-Dihydroorotate; dTDP; dTMP; dUMP; Cytosine; Malonate; 5,6-Dihydrouracil; N-Carbamoyl-L-aspartate; dCTP; dTTP; dUTP; Cytidine; Deoxyuridine; 2-Deoxy-D-ribose 1-phosphate; dCDP; Barbiturate; Deoxycytidine; 3',5'-Cyclic CMP; 3-Hydroxypropanoate; Orotidine 5'-phosphate; Pseudouridine 5'-phosphate; (R)-3-Amino-2-methylpropanoate; dUDP; 3'-UMP; Carbamate; Pseudouridine; Methylmalonate; 2',3'-Cyclic CMP; 2',3'-Cyclic UMP; 5-Methylcytosine; 3-Ureidopropionate; 5-Hydroxymethyldeoxycytidylate; 5-Methylbarbiturate; 3'-CMP; P1,P4-Bis(5'-uridyl) tetraphosphate; 2'-Deoxy-5-hydroxymethylcytidine-5'-diphosphate; 2'-Deoxy-5-hydroxymethylcytidine-5'-triphosphate; 3-Oxo-3-ureidopropanoate; (Z)-3-Ureidoacrylate peracid; (Z)-3-Peroxyaminoacrylate; Aminoacrylate; Ureidoacrylate; 3-Oxo-3-ureidoisobutyrate; (R)-5,6-Dihydrothymine; (R)-3-Ureidoisobutyrate; 3',5'-Cyclic UMP

This pathway is Pyrimidine metabolism - Legionella pneumophila Corby.
KEGG pathway lpc00240
Class: Metabolism > Nucleotide metabolism

[Modules complete in this genome]
* Pyrimidine ribonucleotide biosynthesis, UMP => UDP/UTP,CDP/CTP (M00052)
* Deoxyribonucleotide biosynthesis, ADP/GDP/CDP/UDP => dATP/dGTP/dCTP/dUTP (M00053)
* Pyrimidine deoxyribonucleotide biosynthesis, UDP => dTTP (M00938)

[Related pathways]
* Pentose phosphate pathway; Arginine biosynthesis; Alanine, aspartate and glutamate metabolism; Valine, leucine and isoleucine degradation; beta-Alanine metabolism
